Organism: Microbacterium oryzae. Proteins placed by automatic annotation (unreviewed entries).

Sub-pathway: L-homoserine from L-aspartate
Step 1 of 3: aspartate kinase (EC 2.7.2.4). Genes: D7D94_13970 (A0A6I6E864)
  L-aspartate + ATP = 4-phospho-L-aspartate + ADP [RHEA:23776]
Step 2 of 3: aspartate-semialdehyde dehydrogenase (EC 1.2.1.11). Genes: asd (D7D94_13975, A0A6I6EAM3)
  L-aspartate 4-semialdehyde + phosphate + NADP(+) = 4-phospho-L-aspartate + NADPH + H(+) [RHEA:24284]
Step 3 of 3: homoserine dehydrogenase (EC 1.1.1.3). Genes: D7D94_06675 (A0A6I6E3P4)
  L-homoserine + NAD(+) = L-aspartate 4-semialdehyde + NADH + H(+) [RHEA:15757]
  L-homoserine + NADP(+) = L-aspartate 4-semialdehyde + NADPH + H(+) [RHEA:15761]

Sub-pathway: O-acetyl-L-homoserine from L-homoserine
Step 1 of 1: homoserine O-acetyltransferase (EC 2.3.1.31). Genes: metXA (D7D94_06845, A0A6I6DTJ6)
  L-homoserine + acetyl-CoA = O-acetyl-L-homoserine + CoA [RHEA:13701]

Not placed at a step:
Other members. Genes: D7D94_06180 (A0A6I6E3E5)

Pathway: L-methionine biosynthesis via de novo pathway (amino-acid biosynthesis) in Microbacterium oryzae.
